Vesicle trafficking > post-Golgi trafficking > target membrane fusion > membrane fusion complexes > Qc-type SNARE components > Bs14-group component
Selaginella moellendorffii, MapMan bin assignment (PLAZA 5.0)

Identifier: 22.3.5.1.4.4
Parent bin: Vesicle trafficking > post-Golgi trafficking > target membrane fusion > membrane fusion complexes > Qc-type SNARE components

Genes assigned to this bin (3):
- SMO117G0080
- SMO141G0171
- SMO234G0034
